# Vitamin B6 metabolism - Novibacillus thermophilus
KEGG pathway ntr00750
Organism: Novibacillus thermophilus (Prokaryotes > Bacteria > Bacilli > Novibacillus)
Genes are placed on KEGG's reference pathway by orthology. The organism may not use every step.
Class: Metabolism > Metabolism of cofactors and vitamins

[Reactions]
* D-Ribose 5-phosphate + D-Glyceraldehyde 3-phosphate + L-Glutamine => Pyridoxal phosphate. D-Ribose 5-phosphate + D-Glyceraldehyde 3-phosphate + L-Glutamine <=> Pyridoxal phosphate + L-Glutamate + 3 H2O + Orthophosphate (R10089, EC 4.3.3.6). Catalysed by pyridoxal 5'-phosphate synthase pdxS subunit: B0W44_01290.
* O-Phospho-4-hydroxy-L-threonine => 4-Hydroxy-L-threonine. O-Phospho-4-hydroxy-L-threonine + H2O <=> 4-Hydroxy-L-threonine + Orthophosphate (R05086, EC 4.2.3.1). Catalysed by threonine synthase: B0W44_04855.
* Pyridoxal => Pyridoxal phosphate. ATP + Pyridoxal <=> ADP + Pyridoxal phosphate (R00174, EC 2.7.1.35). Catalysed by pyridoxine kinase: B0W44_17420.
* Pyridoxine => Pyridoxine phosphate. ATP + Pyridoxine <=> ADP + Pyridoxine phosphate (R01909, EC 2.7.1.35). Catalysed by pyridoxine kinase: B0W44_17420.
* Pyridoxamine => Pyridoxamine phosphate. ATP + Pyridoxamine <=> ADP + Pyridoxamine phosphate (R02493, EC 2.7.1.35). Catalysed by pyridoxine kinase: B0W44_17420.
